Photosynthesis > photophosphorylation > photosystem II > PS-II complex > reaction center complex > component CP43/PsbC
Quercus lobata, MapMan bin assignment (PLAZA 5.0)

Identifier: 1.1.1.2.1.4
Parent bin: Photosynthesis > photophosphorylation > photosystem II > PS-II complex > reaction center complex

Genes assigned to this bin (1):
- QL93p0270_0018
